Organism: Mycena indigotica. Proteins placed by automatic annotation (unreviewed entries).

Other members. Genes: MIND_01192300 (A0A8H6S6Y0), MIND_00505000 (A0A8H6SX97)

Pathway: selenocysteinyl-tRNA(Sec) biosynthesis (aminoacyl-trna biosynthesis) in Mycena indigotica.
